Ubiquinone and other terpenoid-quinone biosynthesis in Bacillus subtilis subsp subtilis str RO NN 1
Subsystem of AGORA2 Bacillus subtilis subsp subtilis str RO NN 1, a genome-scale metabolic model of Bacillus subtilis subsp subtilis str RO NN 1, version 2.01. It holds 24 reactions and 8 genes.

- 4-hydroxybenzoate + all-trans-Octaprenyl diphosphate => 3-Octaprenyl-4-hydroxybenzoate + Diphosphate in the cytosol. Hydroxybenzoate octaprenyltransferase (EC 2.5.1.39), no gene assigned.
- 3-Octaprenyl-4-hydroxybenzoate + proton => 2-Octaprenylphenol + Carbon dioxide in the cytosol. Octaprenyl-hydroxybenzoate decarboxylase (EC 4.1.1.-), encoded by I33_RS02005.
- 2-Octaprenylphenol + 2 ATP + 3 Water + Nicotinamide adenine dinucleotide => 2-Octaprenyl-6-hydroxyphenol + 2 ADP + 3 proton + Nicotinamide adenine dinucleotide - reduced + 2 hydrogenphosphate in the cytosol. 2-Octaprenylphenol hydroxylase (anaerobic), no gene assigned.
- 2-Octaprenyl-6-hydroxyphenol + S-Adenosyl-L-methionine => 2-Octaprenyl-6-methoxyphenol + S-Adenosyl-L-homocysteine + proton in the cytosol. 2-octaprenyl-6-hydroxyphenol methylase (EC 2.1.1.222, 2.1.1.64), no gene assigned.
- 2-Octaprenyl-6-methoxyphenol + 2 ATP + 3 Water + Nicotinamide adenine dinucleotide => 2-Octaprenyl-6-methoxy-1,4-benzoquinol + 2 ADP + 3 proton + Nicotinamide adenine dinucleotide - reduced + 2 hydrogenphosphate in the cytosol. 2-octaprenyl-6-methoxyphenol hydroxylase (anaerobic) (EC 1.14.13.-), no gene assigned.
- 2-Octaprenyl-6-methoxy-1,4-benzoquinol + S-Adenosyl-L-methionine => 2-Octaprenyl-3-methyl-6-methoxy- 1,4-benzoquinol + S-Adenosyl-L-homocysteine + proton in the cytosol. 2-Octaprenyl-6-methoxy-benzoquinol methylase (EC 2.1.1.201), no gene assigned.
- 2-Octaprenyl-3-methyl-6-methoxy- 1,4-benzoquinol + 2 ATP + 3 Water + Nicotinamide adenine dinucleotide => 2-Octaprenyl-3-methyl-5-hydroxy-6-methoxy-1,4-benzoquinol + 2 ADP + 3 proton + Nicotinamide adenine dinucleotide - reduced + 2 hydrogenphosphate in the cytosol. 2-Octaprenyl-3-methyl-6-methoxy-1,4-benzoquinol hydroxylase (anaerobic) (EC 1.14.13.-), no gene assigned.
- 2-Octaprenyl-3-methyl-5-hydroxy-6-methoxy-1,4-benzoquinol + S-Adenosyl-L-methionine => S-Adenosyl-L-homocysteine + proton + Ubiquinol-8 in the cytosol. 3-Dimethylubiquinonol 3-methyltransferase (EC 2.1.1.64), no gene assigned.
- S-Adenosyl-L-homocysteine + Menaquinol 7 + Nicotinamide adenine dinucleotide phosphate => 2-Demethylmenaquinone 7 + S-Adenosyl-L-methionine + Nicotinamide adenine dinucleotide phosphate - reduced in the cytosol. S-adenosylmethione,2-demthylmenaquinone methyltransferase (menaquinone 7), no gene assigned.
- 2-Demethylmenaquinone 7 + Carbon dioxide + Nicotinamide adenine dinucleotide - reduced + Diphosphate => 1,4-Dihydroxy-2-naphthoate + all-trans-Heptaprenyl diphosphate + Nicotinamide adenine dinucleotide in the cytosol. 1,4-dihydroxy-2-naphthoate polyprenyltransferase (EC 2.5.1.74), no gene assigned.
- 1,4-Dihydroxy-2-naphthoate + all-trans-Octaprenyl diphosphate => 2-Demethylmenaquinone 8 + Carbon dioxide + proton + Diphosphate in the cytosol. 1,4-dihydroxy-2-naphthoate octaprenyltransferase, no gene assigned.
- 2-Demethylmenaquinone 8 + S-Adenosyl-L-methionine <=> S-Adenosyl-L-homocysteine + proton + Menaquinone 8 in the cytosol. S-adenosylmethione:2-demthylmenaquinone methyltransferase (menaquinone 8), no gene assigned.
- 1,4-Dihydroxy-2-naphthoate + proton + all-trans-Octaprenyl diphosphate => 2-Demethylmenaquinol 8 + Carbon dioxide + Diphosphate in the cytosol. 1,4-dihydroxy-2-naphthoate octaprenyltransferase (EC 2.5.1.74), no gene assigned.
- 2-Oxoglutarate + proton + Isochorismate <=> 2-Succinyl-6-hydroxy-2,4-cyclohexadiene-1-carboxylate + Carbon dioxide + Pyruvate in the cytosol. 2 succinyl 6 hydroxy 2 4 cyclohexadiene 1 carboxylate synthase (EC 4.2.99.20, 2.2.1.9), no gene assigned.
- 2-Succinyl-6-hydroxy-2,4-cyclohexadiene-1-carboxylate => Water + o-Succinylbenzoate in the cytosol. O-succinylbenzoate-CoA synthase (EC 4.2.1.-), encoded by I33_RS14560.
- ATP + Coenzyme A + o-Succinylbenzoate => AMP + Diphosphate + O-Succinylbenzoyl-CoA in the cytosol. o-succinylbenzoate-CoA ligase (EC 6.2.1.26), encoded by I33_RS14565.
- proton + O-Succinylbenzoyl-CoA => 1,4-Dihydroxy-2-naphthoyl-CoA + Water in the cytosol. 1,4-dihydroxy-2-naphthoyl-CoA synthase, encoded by I33_RS14570.
- 1,4-Dihydroxy-2-naphthoyl-CoA + Water => Coenzyme A + 1,4-Dihydroxy-2-naphthoate + proton in the cytosol. 1,4-dihydroxy-2-naphthoyl-CoA hydrolase, no gene assigned.
- O-Succinylbenzoyl-CoA => Coenzyme A + 1,4-Dihydroxy-2-naphthoate in the cytosol. naphthoate synthase (EC 4.1.3.36), encoded by I33_RS14570.
- 4-hydroxybenzoate + Pyruvate <=> chorismate in the cytosol. 4-hydroxybenzoate:pyruvate ligase, reversible, no gene assigned.
- chorismate <=> Isochorismate in the cytosol. isochorismate synthase (EC 5.4.99.6), encoded by I33_RS14585 or I33_RS15310 or I33_RS14585.
- 2-Oxoglutarate + proton + Isochorismate => 2-Succinyl-5-enolpyruvyl-6-hydroxy-3-cyclohexene-1-carboxylate + Carbon dioxide in the cytosol. 2-succinyl-5-enolpyruvyl-6-hydroxy-3-cyclohexene-1-carboxylic-acid synthase (EC 2.2.1.9), encoded by I33_RS14580.
- 2-Succinyl-5-enolpyruvyl-6-hydroxy-3-cyclohexene-1-carboxylate => 2-Succinyl-6-hydroxy-2,4-cyclohexadiene-1-carboxylate + Pyruvate in the cytosol. 2-succinyl-6-hydroxy-2,4-cyclohexadiene-1-carboxylate synthase (EC 4.2.99.20), encoded by I33_RS14575.
- Isochorismate + Succinic semialdehyde => 2-Succinyl-6-hydroxy-2,4-cyclohexadiene-1-carboxylate + Pyruvate in the cytosol. 2-succinyl-6-hydroxy-2,4-cyclohexadiene-1-carboxylate synthase (EC 4.2.99.20), no gene assigned.

Genes: I33_RS14570, I33_RS14585, I33_RS15310, I33_RS02005, I33_RS14580, I33_RS14575, I33_RS14565, I33_RS14560